Ectoine biosynthesis in Amycolatopsis eburnea

Class: Amine and polyamine biosynthesis. Proteins placed by automatic annotation (unreviewed entries).

Sub-pathway: L-ectoine from L-aspartate 4-semialdehyde
Step 1 of 3: diaminobutyrate--2-oxoglutarate transaminase (EC 2.6.1.76). Genes: ectB (EIY87_13780, A0A427TAD6)
  L-2,4-diaminobutanoate + 2-oxoglutarate = L-aspartate 4-semialdehyde + L-glutamate [RHEA:11160]
Step 2 of 3: diaminobutyrate acetyltransferase (EC 2.3.1.178). Genes: ectA (EIY87_13785, A0A3R9KLJ5)
  L-2,4-diaminobutanoate + acetyl-CoA = (2S)-4-acetamido-2-aminobutanoate + CoA + H(+) [RHEA:16901]
Step 3 of 3: ectoine synthase (EC 4.2.1.108). Genes: ectC (EIY87_13775, A0A427TAE3)
  (2S)-4-acetamido-2-aminobutanoate = L-ectoine + H2O [RHEA:17281]
